Organism: Spongiactinospora rosea. Proteins placed by automatic annotation (unreviewed entries).

Member: phenylacetate--CoA ligase (EC 6.2.1.30). Genes: paaF (DP939_32310, A0A366LQ30)
  2-phenylacetate + ATP + CoA = phenylacetyl-CoA + AMP + diphosphate [RHEA:20956]

Pathway: phenylacetate degradation (aromatic compound metabolism) in Spongiactinospora rosea.
